5-methoxycarbonylmethyl-2-thiouridine-tRNA biosynthesis in Sphaerulina musiva SO2202

Class: tRNA modification. Proteins placed by automatic annotation (unreviewed entries).

Member: molybdopterin-synthase adenylyltransferase (EC 2.7.7.80); molybdopterin synthase sulfurtransferase (EC 2.8.1.11). Genes: uba4 (SEPMUDRAFT_149271, M3BX66)
  [molybdopterin-synthase sulfur-carrier protein]-C-terminal Gly-Gly + ATP + H(+) = [molybdopterin-synthase sulfur-carrier protein]-C-terminal Gly-Gly-AMP + diphosphate [RHEA:43616]
  [molybdopterin-synthase sulfur-carrier protein]-C-terminal Gly-Gly-AMP + S-sulfanyl-L-cysteinyl-[cysteine desulfurase] + AH2 = [molybdopterin-synthase sulfur-carrier protein]-C-terminal-Gly-aminoethanethioate + L-cysteinyl-[cysteine desulfurase] + A + AMP + 2 H(+) [RHEA:48612]
Member: tRNA carboxymethyluridine synthase (EC 2.3.1.311). Genes: SEPMUDRAFT_149651 (N1QEZ1)
  uridine(34) in tRNA + acetyl-CoA + S-adenosyl-L-methionine + H2O = 5-(carboxymethyl)uridine(34) in tRNA + 5'-deoxyadenosine + L-methionine + CoA + 2 H(+) [RHEA:61020]
Other members. Genes: NCS6 (SEPMUDRAFT_163247, M3B1B1), SEPMUDRAFT_147664 (M3B7X2), SEPMUDRAFT_15526 (M3BQK7), NCS2 (SEPMUDRAFT_59556, M3C4A8), SEPMUDRAFT_39581 (M3C5H7), SEPMUDRAFT_54994 (M3C832), URM1 (SEPMUDRAFT_139574, M3CQH7), SEPMUDRAFT_158759 (N1QI44)
